Organism: Rattus norvegicus (translated from human by orthology)

Regulation collected from pathway and interaction resources:
A6J4J4 acts on [this gene product] [SPIKE; PMID 17525332]
Binding partners, no direction known: A6I2Y1 [HINT, SPIKE; PMID 17353931, 33961781, 17145710]

Target: Hspa4l
Identifier: F7F2F3